A KEGG organism pathway
Organism: Streptomyces aureoverticillatus (Prokaryotes > Bacteria > Actinomycetota > Streptomyces)
Projected from a reference pathway through KEGG orthologs, so not all of it need apply to this organism.

Reaction sequence 1 (genes listed for only part of it):
Step 1: D-Glucose 1-phosphate => dTDP-glucose. dTTP + D-Glucose 1-phosphate <=> Diphosphate + dTDP-glucose (R02328, EC 2.7.7.24). Catalysed by glucose-1-phosphate thymidylyltransferase: rfbA (G3H79_01935).
Step 2: dTDP-glucose => dTDP-4-oxo-6-deoxy-D-glucose. dTDP-glucose <=> dTDP-4-oxo-6-deoxy-D-glucose + H2O (R06513, EC 4.2.1.46). Catalysed by dTDP-glucose 4,6-dehydratase: rfbB (G3H79_01940).
Step 3: dTDP-4-oxo-6-deoxy-D-glucose <=> dTDP-4-dehydro-beta-L-rhamnose (R06514, EC 5.1.3.13). Catalysed by dTDP-4-dehydrorhamnose 3,5-epimerase: rfbC (G3H79_06845).
Step 4: dTDP-4-dehydro-beta-L-rhamnose => dTDP-L-rhamnose. Reaction R02777. No gene is listed for this step.

Further reactions:
dTDP-3-methyl-4-oxo-2,6-dideoxy-L-allose => dTDP-L-mycarose. dTDP-3-methyl-4-oxo-2,6-dideoxy-L-allose + NADPH + H+ <=> dTDP-L-mycarose + NADP+ (R06436, EC 1.1.1.-). Catalysed by dTDP-4-keto-6-deoxy-L-hexose 4-reductase: G3H79_01865.
dTDP-3,4-dioxo-2,6-dideoxy-D-glucose => dTDP-3-amino-2,3,6-trideoxy-4-keto-D-glucose. dTDP-3,4-dioxo-2,6-dideoxy-D-glucose + L-Glutamate <=> dTDP-3-amino-2,3,6-trideoxy-4-keto-D-glucose + 2-Oxoglutarate (R06631, EC 2.6.1.-). Catalysed by dTDP-3-amino-2,3,6-trideoxy-4-keto-D-glucose/dTDP-3-amino-3,4,6-trideoxy-alpha-D-glucose/dTDP-2,6-dideoxy-D-kanosamine transaminase: G3H79_01880.
dTDP-3-oxo-4,6-dideoxy-D-glucose => dTDP-3-amino-3,4,6-trideoxy-D-glucose. dTDP-3-oxo-4,6-dideoxy-D-glucose + L-Glutamate <=> dTDP-3-amino-3,4,6-trideoxy-D-glucose + 2-Oxoglutarate (R06426, EC 2.6.1.106). Catalysed by dTDP-3-amino-2,3,6-trideoxy-4-keto-D-glucose/dTDP-3-amino-3,4,6-trideoxy-alpha-D-glucose/dTDP-2,6-dideoxy-D-kanosamine transaminase: G3H79_01880.
dTDP-3-oxo-2,6-dideoxy-D-glucose <=> dTDP-2,6-dideoxy-D-kanosamine (R08928). Catalysed by dTDP-3-amino-2,3,6-trideoxy-4-keto-D-glucose/dTDP-3-amino-3,4,6-trideoxy-alpha-D-glucose/dTDP-2,6-dideoxy-D-kanosamine transaminase: G3H79_01880.
dTDP-4-oxo-alpha-D-xylose => dTDP-4-oxo-2-deoxy-alpha-D-pentos-2-ene. dTDP-4-oxo-alpha-D-xylose <=> dTDP-4-oxo-2-deoxy-alpha-D-pentos-2-ene + H2O (R11473, EC 4.2.1.-). Catalysed by dTDP-4-oxo-alpha-D-xylose 2,3-dehydratase: G3H79_01875.
dTDP-6-deoxy-beta-L-talose <=> dTDP-L-rhamnose (R10279, EC 5.1.3.25). Catalysed by dTDP-L-rhamnose 4-epimerase: G3H79_32400.

This pathway is Polyketide sugar unit biosynthesis - Streptomyces aureoverticillatus.
KEGG pathway saov00523
Class: Metabolism > Metabolism of terpenoids and polyketides
